A KEGG organism pathway
Organism: Brevibacterium sp. CS2 (Prokaryotes > Bacteria > Actinomycetota > Brevibacterium)
Derived from the reference map by orthology, which does not show that the pathway is active here.

Reactions:
Propanoyl-CoA <=> Propenoyl-CoA. Propanoyl-CoA + Oxygen <=> Propenoyl-CoA + Hydrogen peroxide (R12356, EC 1.3.3.6). Catalysed by acyl-CoA oxidase: FDF13_11280.
Propenoyl-CoA <=> 3-Hydroxypropionyl-CoA. 3-Hydroxypropionyl-CoA <=> Propenoyl-CoA + H2O (R03045, EC 4.2.1.17). Catalysed by enoyl-CoA hydratase: FDF13_07580.
Propanoyl-CoA => (S)-Methylmalonyl-CoA. ATP + Propanoyl-CoA + HCO3- <=> ADP + Orthophosphate + (S)-Methylmalonyl-CoA (R01859, EC 6.4.1.3). Catalysed by acetyl-CoA/propionyl-CoA/long-chain acyl-CoA carboxylase, biotin carboxylase, biotin carboxyl carrier protein: FDF13_08355; propionyl-CoA/long-chain acyl-CoA carboxylase carboxyl transferase subunit: FDF13_07940.
Oxaloacetate + Propanoyl-CoA <=> 2-Methylcitrate. 2-Methylcitrate + CoA <=> Propanoyl-CoA + Oxaloacetate + H2O (R00931, EC 2.3.3.5). Catalysed by 2-methylcitrate synthase: FDF13_00840.
2-Methylcitrate => (Z)-But-2-ene-1,2,3-tricarboxylate. 2-Methylcitrate <=> (Z)-But-2-ene-1,2,3-tricarboxylate + H2O (R04424, EC 4.2.1.79). Catalysed by 2-methylcitrate dehydratase: FDF13_00850.
(Z)-But-2-ene-1,2,3-tricarboxylate <=> (2S,3R)-3-Hydroxybutane-1,2,3-tricarboxylate. (2S,3R)-3-Hydroxybutane-1,2,3-tricarboxylate <=> (Z)-But-2-ene-1,2,3-tricarboxylate + H2O (R04425, EC 4.2.1.99). Catalysed by aconitate hydratase A / 2-methylisocitrate dehydratase: acnA (FDF13_12420).
(2S,3R)-3-Hydroxybutane-1,2,3-tricarboxylate <=> Succinate. (2S,3R)-3-Hydroxybutane-1,2,3-tricarboxylate <=> Pyruvate + Succinate (R00409, EC 4.1.3.30). Catalysed by isocitrate/methylisocitrate lyase: aceA (FDF13_02725); methylisocitrate lyase: prpB (FDF13_00845).
Propanoyl-CoA <=> Propionyladenylate. Propionyladenylate + CoA <=> AMP + Propanoyl-CoA (R00926, EC 6.2.1.1). Catalysed by acetyl-CoA synthetase: acs (FDF13_01260), FDF13_04010, acs (FDF13_09855).
Propionyladenylate <=> Propanoate. ATP + Propanoate <=> Diphosphate + Propionyladenylate (R01354, EC 6.2.1.1). Catalysed by acetyl-CoA synthetase: acs, FDF13_04010.
Thiamin diphosphate + 2-Oxobutanoate => 2-(alpha-Hydroxypropyl)thiamine diphosphate. 2-Oxobutanoate + Thiamin diphosphate <=> 2-(alpha-Hydroxypropyl)thiamine diphosphate + CO2 (R10996, EC 1.2.4.4). Catalysed by 2-oxoisovalerate dehydrogenase E1 component subunit alpha: pdhA (FDF13_04375); 2-oxoisovalerate dehydrogenase E1 component subunit beta: FDF13_04380.
2-(alpha-Hydroxypropyl)thiamine diphosphate + Enzyme N6-(lipoyl)lysine <=> Enzyme N6-(S-propyldihydrolipoyl)lysine + Thiamin diphosphate (R10997, EC 1.2.4.4). Catalysed by 2-oxoisovalerate dehydrogenase E1 component subunit alpha: pdhA; 2-oxoisovalerate dehydrogenase E1 component subunit beta: FDF13_04380.
Enzyme N6-(S-propyldihydrolipoyl)lysine => Enzyme N6-(dihydrolipoyl)lysine + Propanoyl-CoA. Propanoyl-CoA + Enzyme N6-(dihydrolipoyl)lysine <=> CoA + Enzyme N6-(S-propyldihydrolipoyl)lysine (R10998, EC 2.3.1.168). Catalysed by 2-oxoisovalerate dehydrogenase E2 component (dihydrolipoyl transacylase): FDF13_04385.
Enzyme N6-(dihydrolipoyl)lysine => Enzyme N6-(lipoyl)lysine. Enzyme N6-(dihydrolipoyl)lysine + NAD+ <=> Enzyme N6-(lipoyl)lysine + NADH + H+ (R07618, EC 1.8.1.4). Catalysed by dihydrolipoyl dehydrogenase: lpdA (FDF13_10815).
beta-Alanine <=> 3-Oxopropanoate. beta-Alanine + 2-Oxoglutarate <=> 3-Oxopropanoate + L-Glutamate (R00908, EC 2.6.1.19). Catalysed by 4-aminobutyrate aminotransferase / (S)-3-amino-2-methylpropionate transaminase / 5-aminovalerate transaminase: gabT (FDF13_05905).
Acetyl-CoA => Malonyl-CoA. ATP + Acetyl-CoA + HCO3- <=> ADP + Orthophosphate + Malonyl-CoA (R00742, EC 6.4.1.2). Catalysed by acetyl-CoA/propionyl-CoA/long-chain acyl-CoA carboxylase, biotin carboxylase, biotin carboxyl carrier protein: FDF13_08355.
Succinate <=> Succinyl-CoA. ATP + Succinate + CoA <=> ADP + Orthophosphate + Succinyl-CoA (R00405, EC 6.2.1.5). Catalysed by succinyl-CoA synthetase alpha subunit: sucD (FDF13_00120); succinyl-CoA synthetase beta subunit: sucC (FDF13_00125).

This pathway is Propanoate metabolism - Brevibacterium sp. CS2.
KEGG pathway bri00640
Class: Metabolism > Carbohydrate metabolism

Modules complete in this genome:
Methylcitrate cycle (M00982)
